Organism: Trochodendron aralioides
Source: MapMan bin assignment (PLAZA 5.0)

Genes assigned to this bin (4):
TAR374G0482, TAR622G0569, TAR629G0526, TAR697G0002

MapMan bin: Photosynthesis > calvin cycle > phosphoribulokinase
Identifier: 1.2.11
Parent bin: Photosynthesis > calvin cycle
